Polyamine metabolism > putrescine biosynthesis > plastidial/nuclear pathway > N-carbamoylputrescine amidohydrolase
Physcomitrium patens, MapMan bin assignment (PLAZA 5.0)

Identifier: 8.1.1.3
Parent bin: Polyamine metabolism > putrescine biosynthesis > plastidial/nuclear pathway

Genes assigned to this bin (1):
- LOC112295592 (N-carbamoylputrescine amidase)
